1,4-dihydroxy-2-naphthoate biosynthesis in Sphaerimonospora thailandensis

Class: Quinol/quinone metabolism. Proteins placed by automatic annotation (unreviewed entries).

Sub-pathway: 1,4-dihydroxy-2-naphthoate from chorismate
Step 2 of 7: 2-succinyl-5-enolpyruvyl-6-hydroxy-3-cyclohexene-1-carboxylic-acid synthase (EC 2.2.1.9). Genes: menD (Mth01_07970, A0A8J3R6V2)
  isochorismate + 2-oxoglutarate + H(+) = 5-enolpyruvoyl-6-hydroxy-2-succinyl-cyclohex-3-ene-1-carboxylate + CO2 [RHEA:25593]
Step 6 of 7: 1,4-dihydroxy-2-naphthoyl-CoA synthase (EC 4.1.3.36). Genes: menB (Mth01_07960, A0A8J3R4W3)
  2-succinylbenzoyl-CoA + H(+) = 1,4-dihydroxy-2-naphthoyl-CoA + H2O [RHEA:26562]

Not placed at a step:
Other members. Genes: menC_1 (Mth01_02790, A0A8J3VXL4)
